A KEGG organism pathway
Organism: Bucephala clangula (common goldeneye) (Eukaryotes > Animals > Birds > Anseriformes)
The steps and any description are KEGG's general ones. This genome's genes are matched to them by orthology.
Only part of this genome's gene assignments is listed here.

## Reaction sequence 1 (genes listed for only part of it)
1. Betaine => N,N-Dimethylglycine. Betaine + L-Homocysteine <=> N,N-Dimethylglycine + L-Methionine (R02821, EC 2.1.1.5). Catalysed by betaine-homocysteine S-methyltransferase: LOC308455295 (308455295).
2. N,N-Dimethylglycine => Sarcosine. Reaction R01565.
3. Sarcosine => Glycine. Sarcosine + Tetrahydrofolate + Electron-transferring flavoprotein <=> Glycine + 5,10-Methylenetetrahydrofolate + Reduced electron-transferring flavoprotein (R00611, EC 1.5.8.3). Catalysed by sarcosine dehydrogenase: SARDH (308451110).

## Reaction sequence 2 (genes listed for only part of it)
1. L-Methionine => S-Adenosyl-L-methionine. Orthophosphate + Diphosphate + S-Adenosyl-L-methionine <=> ATP + L-Methionine + H2O (R00177, EC 2.5.1.6). Catalysed by S-adenosylmethionine synthetase: MAT2B (308449441), MAT2A (308453585).
2. S-Adenosyl-L-methionine => S-Adenosyl-L-homocysteine. S-Adenosyl-L-methionine + DNA cytosine <=> S-Adenosyl-L-homocysteine + 5-Methylcytosine in DNA (R04858, EC 2.1.1.37). Catalysed by DNA (cytosine-5)-methyltransferase 3: DNMT3A (308440567).
3. S-Adenosyl-L-homocysteine => L-Homocysteine. Reaction R00192.
4. L-Serine + L-Homocysteine => L-Cystathionine. L-Serine + L-Homocysteine <=> L-Cystathionine + H2O (R01290, EC 4.2.1.22). Catalysed by cystathionine beta-synthase: LOC308442883 (308442883), LOC308446153 (308446153).

## Further reactions
  Choline => Betaine aldehyde. Choline + Acceptor <=> Betaine aldehyde + Reduced acceptor (R01025, EC 1.1.99.1). Catalysed by choline dehydrogenase: CHDH (308447647).
  Tetrahydrofolate <=> 5,10-Methylenetetrahydrofolate. [Protein]-S8-aminomethyldihydrolipoyllysine + Tetrahydrofolate <=> Dihydrolipoylprotein + 5,10-Methylenetetrahydrofolate + Ammonia (R04125, EC 2.1.2.10). Catalysed by glycine cleavage system T protein (aminomethyltransferase): AMT (308447478).
  5,10-Methylenetetrahydrofolate => 5-Methyltetrahydrofolate. 5-Methyltetrahydrofolate + NADP+ <=> 5,10-Methylenetetrahydrofolate + NADPH + H+ (R01224, EC 1.5.1.53). Catalysed by methylenetetrahydrofolate reductase (NADPH): MTHFR (308451913).
  Dihydrofolate <=> Tetrahydrofolate. Tetrahydrofolate + NAD+ <=> Dihydrofolate + NADH + H+ (R00936, EC 1.5.1.3). Catalysed by dihydrofolate reductase: DHFR (308455660).
  Dihydrofolate <=> Tetrahydrofolate. Tetrahydrofolate + NADP+ <=> Dihydrofolate + NADPH + H+ (R00939, EC 1.5.1.3). Catalysed by dihydrofolate reductase: DHFR.
  5,10-Methenyltetrahydrofolate => Folinic acid. Folinic acid <=> 5,10-Methenyltetrahydrofolate + H2O (R02300, EC 2.1.2.10). Catalysed by glycine cleavage system T protein (aminomethyltransferase): AMT.
  Folinic acid => 5,10-Methenyltetrahydrofolate. ATP + Folinic acid + H+ <=> ADP + Orthophosphate + 5,10-Methenyltetrahydrofolate (R02301, EC 6.3.3.2). Catalysed by 5-formyltetrahydrofolate cyclo-ligase: LOC308447873 (308447873).
  5,10-Methenyltetrahydrofolate => Tetrahydrofolate. 5'-Phosphoribosylglycinamide + 5,10-Methenyltetrahydrofolate + H2O <=> 5'-Phosphoribosyl-N-formylglycinamide + Tetrahydrofolate (R04326, EC 2.1.2.2). Catalysed by phosphoribosylamine--glycine ligase / phosphoribosylglycinamide formyltransferase / phosphoribosylformylglycinamidine cyclo-ligase: LOC308441164 (308441164), GART (308441711).
  10-Formyltetrahydrofolate => Tetrahydrofolate. 10-Formyltetrahydrofolate + NADP+ + H2O <=> Tetrahydrofolate + CO2 + NADPH + H+ (R00941, EC 1.5.1.6). Catalysed by formyltetrahydrofolate dehydrogenase: ALDH1L2 (308441872).
  10-Formyltetrahydrofolate <=> Tetrahydrofolate. 10-Formyltetrahydrofolate + 5'-Phosphoribosylglycinamide <=> Tetrahydrofolate + 5'-Phosphoribosyl-N-formylglycinamide (R04325, EC 2.1.2.2). Catalysed by phosphoribosylamine--glycine ligase / phosphoribosylglycinamide formyltransferase / phosphoribosylformylglycinamidine cyclo-ligase: LOC308441164, GART.
  10-Formyltetrahydrofolate <=> Tetrahydrofolate. 10-Formyltetrahydrofolate + 1-(5'-Phosphoribosyl)-5-amino-4-imidazolecarboxamide <=> Tetrahydrofolate + 1-(5'-Phosphoribosyl)-5-formamido-4-imidazolecarboxamide (R04560, EC 2.1.2.3). Catalysed by phosphoribosylaminoimidazolecarboxamide formyltransferase / IMP cyclohydrolase: ATIC (308445662).
  Folate => Tetrahydrofolate. Tetrahydrofolate + 2 NAD+ <=> Folate + 2 NADH + 2 H+ (R00937, EC 1.5.1.3). Catalysed by dihydrofolate reductase: DHFR.
  Folate => Tetrahydrofolate. Tetrahydrofolate + 2 NADP+ <=> Folate + 2 NADPH + 2 H+ (R00940, EC 1.5.1.3). Catalysed by dihydrofolate reductase: DHFR.
  Folate <=> Dihydrofolate. Dihydrofolate + NAD+ <=> Folate + NADH + H+ (R02235, EC 1.5.1.3). Catalysed by dihydrofolate reductase: DHFR.
  Folate <=> Dihydrofolate. Dihydrofolate + NADP+ <=> Folate + NADPH + H+ (R02236, EC 1.5.1.3). Catalysed by dihydrofolate reductase: DHFR.

## Other genes on the map
  DLD (308442328): dihydrolipoyl dehydrogenase [K00382; EC 1.8.1.4]

The pathway described above: One carbon pool by folate - Bucephala clangula (common goldeneye)
KEGG pathway bcla00670
Class: Metabolism > Metabolism of cofactors and vitamins

## Modules complete in this genome
  Betaine metabolism, animals, betaine => glycine (M00974)
